A KEGG organism pathway
Organism: Paenibacillus albicereus (Prokaryotes > Bacteria > Bacilli > Paenibacillus)
Genes are placed on KEGG's reference pathway by orthology. The organism may not use every step.

## Reaction sequence 1
1. L-Aspartate => 4-Phospho-L-aspartate. ATP + L-Aspartate <=> ADP + 4-Phospho-L-aspartate (R00480, EC 2.7.2.4). Catalysed by aspartate kinase: HGI30_09580, dapG (HGI30_12135).
2. 4-Phospho-L-aspartate => L-Aspartate 4-semialdehyde. L-Aspartate 4-semialdehyde + Orthophosphate + NADP+ <=> 4-Phospho-L-aspartate + NADPH + H+ (R02291, EC 1.2.1.11). Catalysed by aspartate-semialdehyde dehydrogenase: asd (HGI30_10590).
3. L-Aspartate 4-semialdehyde <=> L-Homoserine. L-Homoserine + NAD+ <=> L-Aspartate 4-semialdehyde + NADH + H+ (R01773, EC 1.1.1.3). Catalysed by homoserine dehydrogenase: HGI30_15770. Alternatively: L-Homoserine + NADP+ <=> L-Aspartate 4-semialdehyde + NADPH + H+ (R01775, EC 1.1.1.3). Catalysed by homoserine dehydrogenase: HGI30_15770.
4. L-Homoserine => O-Phospho-L-homoserine. ATP + L-Homoserine <=> ADP + O-Phospho-L-homoserine (R01771, EC 2.7.1.39). Catalysed by homoserine kinase: HGI30_15765.
5. O-Phospho-L-homoserine => L-Threonine. O-Phospho-L-homoserine + H2O <=> L-Threonine + Orthophosphate (R01466, EC 4.2.3.1). Catalysed by threonine synthase: HGI30_22425.

## Reaction sequence 2
1. 3-Phospho-D-glycerate <=> 3-Phosphonooxypyruvate. 3-Phospho-D-glycerate + NAD+ <=> 3-Phosphonooxypyruvate + NADH + H+ (R01513, EC 1.1.1.95). Catalysed by D-3-phosphoglycerate dehydrogenase / 2-oxoglutarate reductase: HGI30_09925.
2. 3-Phosphonooxypyruvate <=> O-Phospho-L-serine. O-Phospho-L-serine + 2-Oxoglutarate <=> 3-Phosphonooxypyruvate + L-Glutamate (R04173, EC 2.6.1.52). Catalysed by phosphoserine aminotransferase: serC (HGI30_17525).
3. O-Phospho-L-serine => L-Serine. O-Phospho-L-serine + H2O <=> L-Serine + Orthophosphate (R00582, EC 3.1.3.3). Catalysed by phosphoserine phosphatase: HGI30_10950.

## Reaction sequence 3
1. Glycine + Lipoylprotein <=> [Protein]-S8-aminomethyldihydrolipoyllysine + CO2 (R03425, EC 1.4.4.2). Catalysed by glycine cleavage system P protein (glycine dehydrogenase) subunit 1: HGI30_19160; glycine cleavage system P protein (glycine dehydrogenase) subunit 2: HGI30_19165.
2. [Protein]-S8-aminomethyldihydrolipoyllysine + Tetrahydrofolate <=> Dihydrolipoylprotein + 5,10-Methylenetetrahydrofolate + Ammonia (R04125, EC 2.1.2.10). Catalysed by glycine cleavage system T protein (aminomethyltransferase): gcvT (HGI30_19155).
3. Dihydrolipoylprotein => Lipoylprotein. Dihydrolipoylprotein + NAD+ <=> Lipoylprotein + NADH + H+ (R03815, EC 1.8.1.4). Catalysed by dihydrolipoyl dehydrogenase: lpdA (HGI30_09720), lpdA (HGI30_11100).
4. From the substrate of step 2: Glycine + Tetrahydrofolate => Ammonia + 5,10-Methylenetetrahydrofolate. Glycine + Tetrahydrofolate + NAD+ <=> 5,10-Methylenetetrahydrofolate + Ammonia + CO2 + NADH + H+ (R01221, EC 1.4.1.27). Catalysed by glycine cleavage system P protein (glycine dehydrogenase) subunit 1: HGI30_19160; glycine cleavage system P protein (glycine dehydrogenase) subunit 2: HGI30_19165; dihydrolipoyl dehydrogenase: lpdA; glycine cleavage system T protein (aminomethyltransferase): gcvT; glycine cleavage system H protein: gcvH (HGI30_19150).

## Further reactions
  Glycine <=> L-Serine. 5,10-Methylenetetrahydrofolate + Glycine + H2O <=> Tetrahydrofolate + L-Serine (R00945, EC 2.1.2.1). Catalysed by glycine hydroxymethyltransferase: HGI30_21420.
  L-Serine => Pyruvate. L-Serine <=> Pyruvate + Ammonia (R00220, EC 4.3.1.17, 4.3.1.19). Catalysed by L-serine dehydratase: sdaAB (HGI30_02205), sdaAA (HGI30_02210), HGI30_06485; threonine dehydratase: ilvA (HGI30_20695).
  Glycine <=> L-2-Amino-3-oxobutanoic acid. Acetyl-CoA + Glycine <=> CoA + L-2-Amino-3-oxobutanoic acid (R00371, EC 2.3.1.29). Catalysed by glycine C-acetyltransferase: HGI30_04240.
  L-Threonine => 2-Oxobutanoate. L-Threonine <=> 2-Oxobutanoate + Ammonia (R00996, EC 4.3.1.19). Catalysed by threonine dehydratase: ilvA.
  L-Threonine => L-2-Amino-3-oxobutanoic acid. L-Threonine + NAD+ <=> L-2-Amino-3-oxobutanoic acid + NADH + H+ (R01465, EC 1.1.1.103). Catalysed by threonine 3-dehydrogenase: tdh (HGI30_04245).
  L-Serine => L-Tryptophan. L-Serine + Indoleglycerol phosphate <=> L-Tryptophan + D-Glyceraldehyde 3-phosphate + H2O (R02722, EC 4.2.1.20). Catalysed by tryptophan synthase alpha chain: HGI30_05230, HGI30_10180; tryptophan synthase beta chain: trpB (HGI30_05225), trpB (HGI30_10175).
  D-Glycerate => 2-Phospho-D-glycerate. D-Glycerate + ATP <=> 2-Phospho-D-glycerate + ADP (R08572, EC 2.7.1.165). Catalysed by glycerate 2-kinase: HGI30_02565.
  2-Phospho-D-glycerate <=> 3-Phospho-D-glycerate (R01518, EC 5.4.2.11, 5.4.2.12). Catalysed by 2,3-bisphosphoglycerate-dependent phosphoglycerate mutase: HGI30_03885, gpmA (HGI30_04320), HGI30_04605; 2,3-bisphosphoglycerate-independent phosphoglycerate mutase: HGI30_01485.

Name of this pathway: Glycine, serine and threonine metabolism - Paenibacillus albicereus
KEGG pathway palr00260
Class: Metabolism > Amino acid metabolism

## Modules complete in this genome
  Serine biosynthesis, glycerate-3P => serine (M00020)
  Threonine biosynthesis, aspartate => homoserine => threonine (M00018)
  Glycine cleavage system (M00621)
